Organism: Oryza rufipogon
Source: PlantRegMap
Method: promoter scan with the factor's binding motif, no further support

Genes with the motif in their promoter (704):
ORUFI08G17590, ORUFI03G10870, ORUFI08G19110, ORUFI03G35860, ORUFI09G19770, ORUFI09G04220, ORUFI08G24070, ORUFI05G21150, ORUFI07G26200, ORUFI06G26560, ORUFI12G20170, ORUFI03G16330, ORUFI02G36910, ORUFI03G20200, ORUFI06G01930, ORUFI12G10120, ORUFI01G19720, ORUFI01G03800, ORUFI07G23940, ORUFI09G20280, ORUFI06G13290, EPlORUG00000002869, ORUFI07G06370, ORUFI03G00810, ORUFI09G07220,
ORUFI04G02190, ORUFI07G28070, ORUFI12G09750, ORUFI11G13620, ORUFI03G08340, ORUFI06G16910, ORUFI01G20270, ORUFI07G22870, ORUFI08G15200, ORUFI03G06550, ORUFI08G19400, ORUFI03G04680, ORUFI09G17660, ORUFI06G17190, ORUFI06G16860, ORUFI11G10560, ORUFI10G13130, ORUFI06G08400, ORUFI03G21990, ORUFI01G07430, EPlORUG00000000573, ORUFI02G16240, ORUFI10G01750, EPlORUG00000002376, EPlORUG00000000321,
ORUFI02G34160, ORUFI11G21700, ORUFI08G17330, ORUFI04G14800, ORUFI02G39890, EPlORUG00000002737, ORUFI06G08410, ORUFI06G09750, ORUFI08G05960, ORUFI03G29730, EPlORUG00000002577, ORUFI10G16500, ORUFI12G02690, ORUFI11G17200, ORUFI01G17650, ORUFI01G15160, ORUFI02G22430, ORUFI07G15860, ORUFI01G44430, ORUFI11G09980, ORUFI03G10800, ORUFI05G17380, ORUFI08G07580, ORUFI05G23750, ORUFI02G00710,
ORUFI07G03960, ORUFI04G08560, ORUFI01G29270, ORUFI11G17710, ORUFI08G24930, ORUFI01G29140, ORUFI03G14330, ORUFI04G03700, ORUFI02G20470, ORUFI03G39920, ORUFI06G22970, ORUFI10G04710, ORUFI11G12180, ORUFI02G20550, ORUFI02G37950, ORUFI02G03810, ORUFI06G03200, ORUFI12G07270, ORUFI03G18900, ORUFI03G35110, ORUFI03G15900, ORUFI10G11880, ORUFI06G27120, ORUFI05G26050, ORUFI03G06160,
ORUFI02G15730, ORUFI11G06160, ORUFI04G15620, ORUFI12G20000, EPlORUG00000001572, ORUFI02G19580, ORUFI01G23490, ORUFI06G11740, ORUFI02G34940, ORUFI08G09040, ORUFI03G36320, ORUFI11G19940, ORUFI06G07230, ORUFI01G49370, ORUFI04G07290, ORUFI06G12720, EPlORUG00000001115, EPlORUG00000002646, ORUFI04G14710, ORUFI07G03870, ORUFI01G08840, ORUFI08G23920, ORUFI04G04600, ORUFI02G39920, ORUFI02G29150,
ORUFI09G00730, ORUFI03G19920, EPlORUG00000001049, ORUFI03G10370, ORUFI01G04690, ORUFI06G18590, ORUFI07G05500, ORUFI12G06250, ORUFI07G26070, ORUFI05G25520, ORUFI02G15680, ORUFI03G33710, ORUFI03G11630, ORUFI06G24950, ORUFI03G32140, ORUFI06G17820, ORUFI02G15370, ORUFI06G06180, ORUFI03G10150, ORUFI01G13610, ORUFI09G02310, ORUFI10G17490, EPlORUG00000001916, ORUFI12G13170, ORUFI07G26470,
ORUFI01G16620, ORUFI01G04570, ORUFI12G20850, ORUFI10G19770, ORUFI06G11460, ORUFI06G25120, ORUFI05G05740, ORUFI01G14770, ORUFI06G29560, EPlORUG00000002332, ORUFI06G03770, ORUFI05G02460, ORUFI01G28920, ORUFI10G00350, ORUFI04G15530, ORUFI12G11480, EPlORUG00000001827, ORUFI10G03640, EPlORUG00000000902, ORUFI09G00010, ORUFI01G14230, ORUFI12G16290, ORUFI08G16090, ORUFI03G11090, ORUFI09G15010,
ORUFI07G07760, EPlORUG00000003051, ORUFI12G11980, ORUFI11G20840, ORUFI03G20450, ORUFI07G02050, ORUFI02G10570, ORUFI02G33270, EPlORUG00000000642, ORUFI07G13280, ORUFI11G24490, ORUFI03G10780, EPlORUG00000001561, EPlORUG00000001479, ORUFI03G25720, ORUFI03G08720, ORUFI11G11300, ORUFI05G14590, ORUFI03G29780, EPlORUG00000002707, ORUFI08G20170, EPlORUG00000002576, EPlORUG00000002377, ORUFI02G01520, EPlORUG00000001640,
ORUFI01G01920, ORUFI06G02710, ORUFI01G35420, EPlORUG00000002390, ORUFI07G14400, ORUFI10G01990, ORUFI07G02570, ORUFI02G34090, ORUFI05G21880, ORUFI09G04320, ORUFI01G05020, ORUFI02G17790, ORUFI05G14680, ORUFI03G32030, ORUFI04G08060, EPlORUG00000002406, ORUFI06G22120, ORUFI05G09030, ORUFI05G22450, ORUFI06G02890, ORUFI06G22370, ORUFI10G03690, ORUFI04G22280, ORUFI07G19570, ORUFI07G22710,
ORUFI07G12450, ORUFI01G08030, ORUFI11G17560, ORUFI11G24890, ORUFI08G19240, ORUFI01G19960, ORUFI05G21270, ORUFI10G18440, ORUFI02G02890, ORUFI09G02000, ORUFI12G01890, ORUFI07G15340, ORUFI08G13660, ORUFI03G26530, ORUFI11G11520, ORUFI09G01240, EPlORUG00000001518, ORUFI05G02520, ORUFI09G02090, ORUFI02G06990, ORUFI05G12510, ORUFI10G18610, ORUFI06G09070, ORUFI08G09950, EPlORUG00000000562,
ORUFI02G27810, ORUFI06G01530, ORUFI02G26360, ORUFI12G12260, ORUFI08G07590, ORUFI09G20220, ORUFI01G40720, ORUFI05G09810, ORUFI08G21740, ORUFI01G43090, ORUFI01G08180, ORUFI01G44290, ORUFI05G07260, ORUFI07G00600, ORUFI10G09810, ORUFI01G36200, ORUFI06G27580, ORUFI01G02120, ORUFI09G09000, ORUFI03G41900, ORUFI07G19180, ORUFI07G08870, ORUFI02G37140, ORUFI08G23330, ORUFI04G26470,
ORUFI07G19870, ORUFI06G13350, ORUFI11G13650, ORUFI07G20660, ORUFI03G26330, ORUFI01G11420, ORUFI01G03280, ORUFI10G06400, ORUFI06G26620, ORUFI09G02840, ORUFI10G17630, ORUFI03G26760, ORUFI01G15550, ORUFI02G17190, ORUFI03G07590, ORUFI01G43750, ORUFI02G00570, EPlORUG00000000870, ORUFI03G22800, ORUFI10G15080, ORUFI08G13720, ORUFI05G20550, ORUFI01G11320, ORUFI04G11600, EPlORUG00000001581,
ORUFI11G13660, EPlORUG00000001370, ORUFI03G41060, ORUFI01G45610, ORUFI03G17040, ORUFI06G26440, ORUFI12G12570, ORUFI03G05710, ORUFI03G23980, ORUFI07G07330, ORUFI02G32480, ORUFI10G09580, ORUFI01G15560, ORUFI05G26500, ORUFI10G14850, ORUFI03G28410, ORUFI01G16100, ORUFI08G03950, ORUFI03G42910, ORUFI09G01350, ORUFI08G14060, ORUFI07G16810, ORUFI11G17500, ORUFI07G14660, ORUFI03G09300,
ORUFI01G04880, ORUFI10G08230, ORUFI08G11190, ORUFI12G01630, ORUFI02G30310, ORUFI10G16490, EPlORUG00000001014, ORUFI06G18190, ORUFI12G16540, EPlORUG00000001502, ORUFI09G19810, ORUFI08G17230, ORUFI02G22950, ORUFI02G31550, ORUFI02G14340, ORUFI07G18480, EPlORUG00000002440, ORUFI06G10680, ORUFI04G12850, ORUFI07G03120, ORUFI01G02420, ORUFI05G04150, ORUFI03G40050, ORUFI01G48310, ORUFI11G13610,
ORUFI06G28590, ORUFI05G00990, ORUFI02G12840, ORUFI11G14830, ORUFI11G17360, ORUFI05G15390, ORUFI12G01600, ORUFI03G11110, ORUFI02G00390, ORUFI09G00280, ORUFI06G10320, ORUFI02G09040, ORUFI11G04820, EPlORUG00000003175, ORUFI10G13110, ORUFI01G16230, ORUFI12G10170, ORUFI09G15380, ORUFI11G01280, ORUFI09G21110, EPlORUG00000001407, ORUFI12G20930, EPlORUG00000000602, ORUFI05G02730, ORUFI03G37550,
ORUFI01G08350, ORUFI01G41330, ORUFI03G24010, ORUFI07G18660, ORUFI11G01950, ORUFI11G16900, ORUFI04G18580, ORUFI09G11820, ORUFI11G18440, ORUFI02G19940, ORUFI11G17420, ORUFI08G20720, ORUFI03G15070, ORUFI02G35010, ORUFI05G01530, ORUFI12G14410, ORUFI01G33030, ORUFI06G25330, ORUFI03G18670, ORUFI12G13520, ORUFI08G10290, ORUFI11G10760, ORUFI04G06090, ORUFI08G20700, ORUFI02G22420,
ORUFI09G11020, ORUFI07G26140, ORUFI05G12810, ORUFI04G13770, ORUFI03G11140, ORUFI05G03050, ORUFI02G14740, ORUFI01G11690, ORUFI02G25610, ORUFI05G05120, ORUFI04G22790, ORUFI06G22090, ORUFI08G20530, ORUFI04G21480, ORUFI01G07740, ORUFI03G12500, ORUFI10G18400, ORUFI01G00560, ORUFI07G05520, ORUFI06G22830, ORUFI06G20730, ORUFI04G28400, ORUFI09G02150, ORUFI07G16100, ORUFI10G06800,
ORUFI06G02650, ORUFI11G02030, ORUFI07G17000, ORUFI03G40110, ORUFI02G14570, ORUFI02G05590, ORUFI12G13940, ORUFI01G42040, ORUFI03G23160, ORUFI03G36590, ORUFI12G20090, EPlORUG00000001794, EPlORUG00000001751, ORUFI07G04210, ORUFI07G01460, ORUFI11G15860, ORUFI03G30810, ORUFI08G20450, EPlORUG00000002706, ORUFI08G22500, ORUFI06G22780, ORUFI07G08180, ORUFI05G20570, ORUFI10G15210, ORUFI06G01800,
ORUFI06G10730, EPlORUG00000001466, ORUFI03G03000, ORUFI08G02930, ORUFI06G12310, ORUFI10G12950, ORUFI11G24040, ORUFI07G18510, ORUFI03G14620, ORUFI03G29020, ORUFI03G04480, ORUFI04G15690, ORUFI01G35030, ORUFI03G26630, ORUFI09G06430, ORUFI02G23160, ORUFI02G15180, ORUFI04G00130, ORUFI09G05720, ORUFI04G26590, ORUFI10G02590, ORUFI03G33140, ORUFI04G09430, ORUFI12G10300, ORUFI03G41990,
ORUFI10G18380, ORUFI07G26300, ORUFI03G42000, ORUFI01G11490, ORUFI11G12500, ORUFI03G21320, ORUFI12G06380, EPlORUG00000000037, ORUFI12G17360, EPlORUG00000002324, ORUFI04G28790, ORUFI04G21890, ORUFI06G04300, ORUFI03G23820, ORUFI02G14200, ORUFI02G11860, ORUFI03G03670, ORUFI04G29970, ORUFI06G27510, ORUFI02G07950, ORUFI06G14330, ORUFI01G03530, ORUFI11G08850, ORUFI01G19810, ORUFI11G12550,
ORUFI04G25900, ORUFI12G00200, ORUFI04G15340, ORUFI09G05080, ORUFI04G27600, ORUFI12G16160, ORUFI04G09980, ORUFI08G04580, ORUFI04G10410, ORUFI09G20350, ORUFI09G19200, ORUFI12G21700, EPlORUG00000001475, EPlORUG00000002648, ORUFI04G17340, ORUFI01G47150, EPlORUG00000001569, ORUFI09G07150, ORUFI04G28250, ORUFI03G37940, ORUFI09G09330, ORUFI09G16170, ORUFI03G38620, ORUFI07G09650, ORUFI02G25000,
ORUFI05G10450, ORUFI01G04470, ORUFI12G10200, ORUFI02G15380, ORUFI02G13680, ORUFI10G12060, ORUFI07G16190, ORUFI04G03330, EPlORUG00000003169, ORUFI09G00040, ORUFI08G17870, ORUFI08G01180, ORUFI02G17420, ORUFI02G30350, ORUFI02G23150, ORUFI01G15400, ORUFI12G00990, ORUFI01G25760, ORUFI08G07350, ORUFI01G32800, ORUFI02G03840, ORUFI07G07870, ORUFI11G01390, EPlORUG00000000601, EPlORUG00000001442,
ORUFI02G25430, ORUFI08G03330, ORUFI05G07150, ORUFI03G40440, ORUFI08G01760, ORUFI09G14800, ORUFI11G14120, ORUFI02G34780, ORUFI04G26410, EPlORUG00000001429, ORUFI05G10640, ORUFI05G27670, ORUFI09G05890, ORUFI07G06030, ORUFI11G02780, ORUFI02G13180, ORUFI01G34930, ORUFI11G19330, ORUFI01G21910, ORUFI08G18590, ORUFI10G12930, ORUFI10G20340, ORUFI09G08870, ORUFI03G05840, ORUFI10G20560,
ORUFI06G16440, ORUFI08G24840, ORUFI06G04850, ORUFI03G34170, ORUFI11G12530, ORUFI01G40260, ORUFI01G22990, ORUFI06G05970, ORUFI11G15520, ORUFI08G24080, ORUFI03G38110, ORUFI08G01680, ORUFI11G20910, ORUFI03G28880, ORUFI05G27020, ORUFI03G08690, ORUFI05G01430, ORUFI09G04860, ORUFI05G07540, ORUFI03G15470, ORUFI04G05620, EPlORUG00000000801, ORUFI11G20980, ORUFI05G25310, EPlORUG00000001717,
EPlORUG00000002729, ORUFI07G11850, ORUFI02G06490, ORUFI11G18330, EPlORUG00000002971, ORUFI07G01490, ORUFI02G02290, ORUFI11G19270, ORUFI09G07760, ORUFI10G04630, ORUFI12G02960, ORUFI02G10080, ORUFI01G39080, ORUFI02G00900, ORUFI06G20970, ORUFI10G16860, ORUFI11G19640, ORUFI07G14330, ORUFI05G28060, ORUFI04G01630, ORUFI09G17300, ORUFI12G20080, ORUFI03G25320, ORUFI03G24970, ORUFI07G07970,
ORUFI01G32380, ORUFI11G10300, ORUFI04G21180, ORUFI11G20070, ORUFI05G00880, ORUFI12G04170, ORUFI07G09400, ORUFI03G08600, ORUFI03G42460, ORUFI06G12920, ORUFI05G13890, ORUFI01G02460, ORUFI08G06580, ORUFI01G27920, ORUFI06G01140, ORUFI11G12020, ORUFI07G08250, ORUFI11G15710, ORUFI01G07750, ORUFI05G09200, EPlORUG00000002727, ORUFI05G02880, ORUFI02G08980, ORUFI05G18780, ORUFI02G15360,
ORUFI10G08870, ORUFI05G04470, ORUFI11G01860, ORUFI01G44030, ORUFI05G15610, ORUFI09G06510, ORUFI06G22430, ORUFI03G27980, ORUFI02G21850, ORUFI08G21020, ORUFI01G11050, ORUFI01G29000, ORUFI03G36530, ORUFI10G14820, ORUFI08G03470, ORUFI08G02720, ORUFI08G03190, ORUFI01G49260, ORUFI02G30010, ORUFI12G21830, ORUFI01G15770, EPlORUG00000001016, ORUFI08G09920, ORUFI12G10210, ORUFI07G05590,
ORUFI09G10020, ORUFI01G23080, ORUFI09G11370, ORUFI03G33270, ORUFI02G09290, ORUFI04G29300, ORUFI05G14040, ORUFI01G08450, ORUFI12G04580, ORUFI03G41070, ORUFI07G22100, ORUFI07G00240, ORUFI03G41260, ORUFI06G03320, ORUFI02G03800, ORUFI12G03750, ORUFI01G29120, ORUFI11G12850, ORUFI11G12220, ORUFI01G48930, ORUFI03G19970, EPlORUG00000001481, ORUFI11G05790, ORUFI01G09220, ORUFI08G26440,
ORUFI03G03550, ORUFI08G05400, ORUFI07G05300, ORUFI03G32420

Regulon: ORUFI02G22950 targets
